Nucleotide salvage pathway in Dechlorosoma suillum PS
Subsystem of AGORA2 Dechlorosoma suillum PS, a genome-scale metabolic model of Dechlorosoma suillum PS, version 2.01. It holds 4 reactions and 4 genes.

- Adenine + 5-Phospho-alpha-D-ribose 1-diphosphate → AMP + Diphosphate in the cytosol. Adenine Phosphoribosyltransferase (EC 2.4.2.7, 2.4.2.8), encoded by DSUI_RS13245.
- Guanine + 5-Phospho-alpha-D-ribose 1-diphosphate → GMP + Diphosphate in the cytosol. Guanine Phosphoribosyltransferase (EC 2.4.2.22, 2.4.2.7, 2.4.2.8), encoded by DSUI_RS13210.
- Hypoxanthine + 5-Phospho-alpha-D-ribose 1-diphosphate → IMP + Diphosphate in the cytosol. Hypoxanthine Phosphoribosyltransferase (Hypoxanthine) (EC 2.4.2.8), encoded by DSUI_RS13210.
- 5-Phospho-alpha-D-ribose 1-diphosphate + uracil → Diphosphate + UMP in the cytosol. uracil phosphoribosyltransferase (EC 2.4.2.9), encoded by DSUI_RS02885 and (DSUI_RS02885 or DSUI_RS11365).

Genes: DSUI_RS13245, DSUI_RS13210, DSUI_RS02885, DSUI_RS11365